Organism: Pan troglodytes
Source: TargetScanHuman 8.0
Method: default predictions from seed matches in 3' UTRs; a lower score predicts stronger repression; sites lie in this species' sequence aligned to the human 3' UTR, and genes are matched by the human symbol

Cumulative weighted context++ score -0.4 or lower (21):
- AC026202.1
- AP5S1 (adaptor related protein complex 5 subunit sigma 1)
- BIN1 (bridging integrator 1)
- C15orf37
- CYP4F22 (cytochrome P450 family 4 subfamily F member 22)
- EGR3 (early growth response 3)
- ENSG00000270466
- HECTD3 (HECT domain E3 ubiquitin protein ligase 3)
- KCNAB3 (potassium voltage-gated channel subfamily A regulatory beta subunit 3)
- LRP3 (LDL receptor related protein 3)
- NFIX (nuclear factor I X)
- NRGN (neurogranin)
- PPP5C (protein phosphatase 5 catalytic subunit)
- PSENEN (presenilin enhancer, gamma-secretase subunit)
- SCRT1 (scratch family transcriptional repressor 1)
- SH3BGRL3 (SH3 domain binding glutamate rich protein like 3)
- SOX12 (SRY-box transcription factor 12)
- SPTBN4 (spectrin beta, non-erythrocytic 4)
- TMEM253 (transmembrane protein 253)
- VPS37D (VPS37D subunit of ESCRT-I)
- ZNF385A (zinc finger protein 385A)

Score from -0.4 to -0.2 (16):
- CD248 (CD248 molecule)
- NPAS4 (neuronal PAS domain protein 4)
- TLCD3B (TLC domain containing 3B)
- CYTH2 (cytohesin 2)
- DKFZP434E1119
- PHLDB3 (pleckstrin homology like domain family B member 3)
- JUNB (JunB proto-oncogene, AP-1 transcription factor subunit)
- UBE2L3 (ubiquitin conjugating enzyme E2 L3)
- CSMD2 (CUB and Sushi multiple domains 2)
- SZT2 (SZT2 subunit of KICSTOR complex)
- C10orf55
- FADS3 (fatty acid desaturase 3)
- HPSE2 (heparanase 2 (inactive))
- SLC5A10 (solute carrier family 5 member 10)
- SEC14L2 (SEC14 like lipid binding 2)
- UNC13A (unc-13 homolog A)

Score weaker than -0.2, or not scored (7):
CISD3 DBNL FDX2 HIF1A PCDHB16 PCYT2 PHB2

microRNA family: miR-744 (seed GCGGGGC)
Members: ptr-miR-744 UGCGGGGCUAGGGCUAACAGCA
